Organism: Streptomyces cadmiisoli. Proteins placed by automatic annotation (unreviewed entries).

Sub-pathway: chorismate from D-erythrose 4-phosphate and phosphoenolpyruvate
Step 1 of 7: 3-deoxy-7-phosphoheptulonate synthase (EC 2.5.1.54). Genes: DN051_13625 (A0A2Z4IXQ5), DN051_27805 (A0A2Z4J480)
  D-erythrose 4-phosphate + phosphoenolpyruvate + H2O = 7-phospho-2-dehydro-3-deoxy-D-arabino-heptonate + phosphate [RHEA:14717]
Step 2 of 7: 3-dehydroquinate synthase (EC 4.2.3.4). Genes: aroB (DN051_31240, A0A2Z4J653)
  7-phospho-2-dehydro-3-deoxy-D-arabino-heptonate = 3-dehydroquinate + phosphate [RHEA:21968]
Step 3 of 7: 3-dehydroquinate dehydratase (EC 4.2.1.10). Genes: aroQ (DN051_28710, A0A2Z4J5D2)
  3-dehydroquinate = 3-dehydroshikimate + H2O [RHEA:21096]
Step 4 of 7: shikimate dehydrogenase (NADP(+)) (EC 1.1.1.25). Genes: aroE (DN051_08985, A0A2Z4JB14)
  shikimate + NADP(+) = 3-dehydroshikimate + NADPH + H(+) [RHEA:17737]
Step 5 of 7: shikimate kinase (EC 2.7.1.71). Genes: aroK (DN051_31235, A0A2Z4J871)
  shikimate + ATP = 3-phosphoshikimate + ADP + H(+) [RHEA:13121]
Step 6 of 7: 3-phosphoshikimate 1-carboxyvinyltransferase (EC 2.5.1.19). Genes: aroA (DN051_14325, A0A2Z4IZQ8)
  3-phosphoshikimate + phosphoenolpyruvate = 5-O-(1-carboxyvinyl)-3-phosphoshikimate + phosphate [RHEA:21256]
Step 7 of 7: chorismate synthase (EC 4.2.3.5). Genes: aroC (DN051_31230, A0A2Z4J5U6)
  5-O-(1-carboxyvinyl)-3-phosphoshikimate = chorismate + phosphate [RHEA:21020]

Pathway: chorismate biosynthesis (metabolic intermediate biosynthesis) in Streptomyces cadmiisoli.
